One subsystem of Corynebacterium-Pseudopelargi (paromita98/RECONSTRUCTION-OF-GENOME-SCALE-METABOLIC-MODEL), a genome-scale metabolic model of Corynebacterium pseudopelargi: 5 reactions and 2 genes.

1. ATP:sulfate adenylyltransferase, EC 2.7.7.4
   ATP + Sulfate <-> PPi + APS  (cytosol)
   Genes: NZ_CP033898_1_238056_238928 and NZ_CP033898_1_238937_240109
   KEGG R00529; MetaNetX MNXR104240

2. AMP,sulfite:thioredoxin-disulfide oxidoreductase(adenosine-5'-phosphosulfate-forming), EC 1.8.4.10
   APS + trdrd -> H+ + AMP + Sulfite + trdox  (cytosol)
   KEGG R07176; MetaNetX MNXR95901

3. hydrogen-sulfide:NADP+ oxidoreductase, EC 1.8.1.2
   3 H+ + 3 NADPH + Sulfite -> 3 H2O + 3 NADP + H2S  (cytosol)
   KEGG R00858; MetaNetX MNXR104650

4. Hydrogen selenide:NADP+ oxidoreductase, EC 1.8.1.2
   3 H2O + 4 NADP + Selenide <-> 2 H+ + 4 NADPH + Selenite  (cytosol)

5. ATP:selenate adenylyltransferase, EC 2.7.7.4
   ATP + Selenate -> PPi + H+ + Adenylylselenate  (cytosol)
   Genes: NZ_CP033898_1_238056_238928 and NZ_CP033898_1_238937_240109
   KEGG R04929; MetaNetX MNXR109227

Subsystem: assimilatory sulfate reduction III